Regulon: Peinf101Scf01267g05022 targets
Species: Petunia inflata
Database: PlantRegMap
Method: promoter scan with the factor's binding motif, no further support

Genes with the motif in their promoter (1079):
Peinf101Scf00565g10012 Peinf101Scf00689g02028 Peinf101Scf00540g02014 Peinf101Scf00594g19001 Peinf101Scf02469g00004 Peinf101Scf00928g11002 Peinf101Scf00001g22029 Peinf101Scf00650g18030 Peinf101Scf00756g04010 Peinf101Scf02382g07046 Peinf101Scf02458g00007 Peinf101Scf00851g00002 Peinf101Scf02501g01002 Peinf101Scf01163g00018 Peinf101Scf00760g01009 Peinf101Scf00575g05024 Peinf101Scf01077g00019 Peinf101Scf02106g00011 Peinf101Scf00437g08009 Peinf101Scf00400g02002 Peinf101Scf05042g00010 Peinf101Scf00107g04005 Peinf101Scf00175g02021 Peinf101Scf00931g02012 Peinf101Scf00879g14013
Peinf101Scf00191g34010 Peinf101Scf00979g00024 Peinf101Scf01642g01022 Peinf101Scf01436g05010 Peinf101Scf01093g12002 Peinf101Scf00526g05002 Peinf101Scf01593g04002 Peinf101Scf02563g00005 Peinf101Scf01452g11034 Peinf101Scf00428g00017 Peinf101Scf00652g09011 Peinf101Scf05179g00019 Peinf101Scf02631g05036 Peinf101Scf01380g07026 Peinf101Scf00911g09015 Peinf101Scf00346g10002 Peinf101Scf01801g01022 Peinf101Scf00146g01031 Peinf101Scf00928g02021 Peinf101Scf00255g04004 Peinf101Scf00444g15014 Peinf101Scf02518g00029 Peinf101Scf00293g05004 Peinf101Scf00719g01001 Peinf101Scf01862g04028
Peinf101Scf00129g02011 Peinf101Scf01663g01021 Peinf101Scf02234g00026 Peinf101Scf00359g04014 Peinf101Scf02326g02015 Peinf101Scf00809g02021 Peinf101Scf00657g03027 Peinf101Scf00062g05024 Peinf101Scf01186g02027 Peinf101Scf01136g05008 Peinf101Scf01175g00022 Peinf101Scf00035g06010 Peinf101Scf00336g14005 Peinf101Scf00777g03031 Peinf101Scf00392g01004 Peinf101Scf00042g05003 Peinf101Scf00229g12029 Peinf101Scf02357g00024 Peinf101Scf01862g03026 Peinf101Scf01070g00012 Peinf101Scf00879g03010 Peinf101Scf01261g01024 Peinf101Scf01368g02013 Peinf101Scf00133g09010 Peinf101Scf04269g00014
Peinf101Scf00447g04005 Peinf101Scf00931g05044 Peinf101Scf01191g01020 Peinf101Scf00294g00011 Peinf101Scf04351g00016 Peinf101Scf01069g00024 Peinf101Scf00145g17017 Peinf101Scf02382g02007 Peinf101Scf00418g06004 Peinf101Scf00234g11018 Peinf101Scf00879g07008 Peinf101Scf00500g05004 Peinf101Scf00496t00002 Peinf101Scf01142g04028 Peinf101Scf01349g03022 Peinf101Scf00797g11016 Peinf101Scf02382g04040 Peinf101Scf01219g00012 Peinf101Scf01933g02017 Peinf101Scf00339g05001 Peinf101Scf00408g16008 Peinf101Scf02141g00038 Peinf101Scf00827g00007 Peinf101Scf00035g33004 Peinf101Scf00395g04032
Peinf101Scf00146g12033 Peinf101Scf00782g17041 Peinf101Scf00137g03009 Peinf101Scf00594g15003 Peinf101Scf00413g05016 Peinf101Scf02073g02023 Peinf101Scf00373g38005 Peinf101Scf04890g00004 Peinf101Scf00270g01009 Peinf101Scf11408g00008 Peinf101Scf01475g06013 Peinf101Scf02856g02001 Peinf101Ctg13327874g00003 Peinf101Scf00761g03007 Peinf101Scf02326g02034 Peinf101Scf00463g01028 Peinf101Scf00816g06004 Peinf101Scf01033g01019 Peinf101Scf00362g05001 Peinf101Scf00395g03023 Peinf101Scf00191g35001 Peinf101Scf00035g03012 Peinf101Scf01642g00020 Peinf101Scf10090g00004 Peinf101Scf00670g07008
Peinf101Scf05046g00009 Peinf101Scf00778g12015 Peinf101Scf07239g00024 Peinf101Scf00706g01007 Peinf101Scf00146g17035 Peinf101Scf00351g05002 Peinf101Scf00159g06003 Peinf101Scf01631g01046 Peinf101Scf01142g06005 Peinf101Scf02760g00025 Peinf101Scf01063g12012 Peinf101Scf00606g00025 Peinf101Scf01234g06017 Peinf101Scf00434g02024 Peinf101Scf00979g02009 Peinf101Scf00101g04024 Peinf101Scf00872g01013 Peinf101Scf01482g09016 Peinf101Scf00506g13020 Peinf101Scf00107g05023 Peinf101Scf00001t26003 Peinf101Scf04890g00015 Peinf101Scf01633g11052 Peinf101Scf00442g02028 Peinf101Scf00607g00014
Peinf101Scf00190g05011 Peinf101Scf00663g00014 Peinf101Scf01633g05003 Peinf101Scf00217g03013 Peinf101Scf00286g07017 Peinf101Scf00677g12022 Peinf101Scf00498g02010 Peinf101Scf01203g11017 Peinf101Scf01155g03006 Peinf101Scf01666g00001 Peinf101Scf01123g08006 Peinf101Scf01033g01017 Peinf101Scf00442g06059 Peinf101Scf00032g17016 Peinf101Scf01201g01016 Peinf101Scf00482g07016 Peinf101Scf01631g00022 Peinf101Scf00381g06013 Peinf101Scf02160g05036 Peinf101Scf00001g26021 Peinf101Scf00145g22014 Peinf101Scf06175g00007 Peinf101Scf00413g13041 Peinf101Scf01612g00009 Peinf101Scf00650g28013
Peinf101Scf02778g00054 Peinf101Scf00457g15006 Peinf101Scf00877g03016 Peinf101Scf00137g02012 Peinf101Scf00265g01024 Peinf101Scf07115g00017 Peinf101Scf00677g05016 Peinf101Scf00289g05004 Peinf101Scf01767g00009 Peinf101Scf00055g07020 Peinf101Scf01208g02024 Peinf101Scf00056g02016 Peinf101Scf00527g19008 Peinf101Scf16890g00003 Peinf101Scf01786g02024 Peinf101Scf02140g00012 Peinf101Scf00657g05018 Peinf101Scf00101g05054 Peinf101Scf01262g00036 Peinf101Scf00295g00028 Peinf101Scf01452g15026 Peinf101Scf00120g07027 Peinf101Scf01482g02001 Peinf101Scf01572g00027 Peinf101Scf07184g00016
Peinf101Scf02670g00024 Peinf101Scf00073g01009 Peinf101Scf00359g00003 Peinf101Scf00717g02005 Peinf101Scf01142g07013 Peinf101Scf02215g01028 Peinf101Scf02512g00001 Peinf101Scf00067g15006 Peinf101Scf00500g13024 Peinf101Scf00962g19011 Peinf101Scf00500g03003 Peinf101Scf00435g05004 Peinf101Scf01452t16001 Peinf101Scf00445g09015 Peinf101Scf01786g09065 Peinf101Scf00889g01046 Peinf101Scf00149g02001 Peinf101Scf02710g01040 Peinf101Scf01444g00022 Peinf101Scf00357g03003 Peinf101Scf00007g07009 Peinf101Scf00524g00005 Peinf101Scf04103g00054 Peinf101Scf01482g14028 Peinf101Scf00129g01018
Peinf101Scf00782g10046 Peinf101Scf00444g14015 Peinf101Scf01186g03024 Peinf101Scf00197g16021 Peinf101Scf01455g00010 Peinf101Scf02502g04044 Peinf101Scf00714g03005 Peinf101Scf01427g01009 Peinf101Scf00791g07019 Peinf101Scf01701g03022 Peinf101Scf00445g11026 Peinf101Scf00227g02013 Peinf101Scf02158g01002 Peinf101Scf00264g09021 Peinf101Scf00791g13039 Peinf101Scf02757g01041 Peinf101Scf00468g02024 Peinf101Scf00447g03021 Peinf101Scf00221g14012 Peinf101Scf01848g00025 Peinf101Scf01319g01024 Peinf101Scf05908g00001 Peinf101Scf00039g07002 Peinf101Scf01538g01007 Peinf101Scf01646g00006
Peinf101Scf00536g13003 Peinf101Scf00482g06040 Peinf101Scf00482g08073 Peinf101Scf02823g00031 Peinf101Scf00567g04036 Peinf101Scf00373g17012 Peinf101Scf00385g08008 Peinf101Scf00835g01019 Peinf101Scf01271g03047 Peinf101Scf01186g02022 Peinf101Scf03053g00009 Peinf101Scf00445g22021 Peinf101Scf00176g03010 Peinf101Scf00376g01016 Peinf101Scf00355g03016 Peinf101Scf00507g04013 Peinf101Scf00482g04022 Peinf101Scf00909g17003 Peinf101Scf03272g00016 Peinf101Scf00058g06013 Peinf101Scf03679g05015 Peinf101Scf00384g06022 Peinf101Scf00650g18024 Peinf101Scf00019g19005 Peinf101Scf00536g06019
Peinf101Scf00261g12025 Peinf101Scf01326g05023 Peinf101Scf00999g03047 Peinf101Scf00295g06016 Peinf101Scf01468g08063 Peinf101Scf00347g03021 Peinf101Scf01050g07010 Peinf101Scf00522g03019 Peinf101Scf02877g01039 Peinf101Scf00683g00019 Peinf101Scf01550g02016 Peinf101Scf15340g00004 Peinf101Scf00055g19002 Peinf101Scf20794g00004 Peinf101Scf01077g20030 Peinf101Scf04354g00011 Peinf101Scf00191g09002 Peinf101Scf01016g00016 Peinf101Scf01863g00004 Peinf101Scf02433g00009 Peinf101Scf01331t02002 Peinf101Scf00056g10011 Peinf101Scf01278g03017 Peinf101Scf01730g00035 Peinf101Scf01969g06030
Peinf101Scf01734g00029 Peinf101Scf00013g09016 Peinf101Scf02326g03025 Peinf101Scf00719g01006 Peinf101Scf03679g02019 Peinf101Scf01633g09047 Peinf101Scf00427g15001 Peinf101Scf00618g01017 Peinf101Scf00688g11022 Peinf101Scf00536g13017 Peinf101Scf02382g04033 Peinf101Scf01371g00001 Peinf101Scf02506g00029 Peinf101Scf00221g09002 Peinf101Scf00049g12024 Peinf101Scf01119g06001 Peinf101Scf01206g00012 Peinf101Scf04640g00028 Peinf101Scf00351g08005 Peinf101Scf00297g02016 Peinf101Scf01349g06016 Peinf101Scf00871g08013 Peinf101Scf01050g02006 Peinf101Scf01186g07037 Peinf101Scf01241g11004
Peinf101Scf03236g00009 Peinf101Scf01307g00001 Peinf101Scf03608g00001 Peinf101Scf00265g03027 Peinf101Ctg13787702g00003 Peinf101Scf00295g06014 Peinf101Scf00982g03005 Peinf101Scf00835g11035 Peinf101Scf00535g02006 Peinf101Scf00337g05045 Peinf101Scf01468g06040 Peinf101Scf01104g00002 Peinf101Scf00657g01019 Peinf101Scf01349g10036 Peinf101Scf00833g01024 Peinf101Scf00244g00017 Peinf101Scf01982g01011 Peinf101Scf01556g04022 Peinf101Scf01996g00019 Peinf101Scf00476g19002 Peinf101Scf03525g00016 Peinf101Scf01077g06016 Peinf101Scf00762g05004 Peinf101Scf01452g12006 Peinf101Scf00099g02018
Peinf101Scf00506g17002 Peinf101Scf01468g06052 Peinf101Scf01786g03023 Peinf101Scf01353t00001 Peinf101Scf00672g13030 Peinf101Scf05880g00001 Peinf101Scf00236g28008 Peinf101Scf01724g03008 Peinf101Scf01519g03008 Peinf101Scf00335g08001 Peinf101Scf00579g00007 Peinf101Scf03596g00017 Peinf101Scf00948g00005 Peinf101Scf01468g01031 Peinf101Scf02382g01033 Peinf101Scf00792g00022 Peinf101Scf00030g02009 Peinf101Scf00629g07019 Peinf101Scf01189g04043 Peinf101Scf03307g00039 Peinf101Scf00556g02009 Peinf101Scf00246g02008 Peinf101Scf00650g12008 Peinf101Scf01629g00001 Peinf101Scf00511t07001
Peinf101Scf01016g09008 Peinf101Scf00256g04008 Peinf101Scf00244g12010 Peinf101Scf00445g10016 Peinf101Scf01822g04005 Peinf101Scf00665g16025 Peinf101Scf01271g03007 Peinf101Scf01666g00017 Peinf101Scf00971g00009 Peinf101Scf00180g01010 Peinf101Scf00046g07026 Peinf101Scf00073g02032 Peinf101Scf00268g08012 Peinf101Scf00793g04006 Peinf101Scf00707g00002 Peinf101Scf00570g06001 Peinf101Scf01687g00026 Peinf101Scf05168g00074 Peinf101Scf01026g01009 Peinf101Scf01044g04055 Peinf101Scf00661g04043 Peinf101Scf00782g10017 Peinf101Scf02274g00009 Peinf101Scf03428g00003 Peinf101Scf01380g02039
Peinf101Scf00536g18020 Peinf101Scf00657g08018 Peinf101Scf02918g01037 Peinf101Scf03647g00005 Peinf101Scf03979g00012 Peinf101Scf01775g04005 Peinf101Scf00187g00010 Peinf101Scf02382g09079 Peinf101Scf00889g17014 Peinf101Scf00120g11021 Peinf101Scf00500g16036 Peinf101Scf00468g01019 Peinf101Scf00206g09024 Peinf101Scf00776g00003 Peinf101Scf02607g00006 Peinf101Scf03526g02025 Peinf101Scf03811g00014 Peinf101Scf02137g00013 Peinf101Scf01143g01008 Peinf101Scf00936g05014 Peinf101Scf01318g11022 Peinf101Scf02106g00003 Peinf101Scf01917g00011 Peinf101Scf01534g00003 Peinf101Scf00445g26003
Peinf101Scf00181g11013 Peinf101Scf00305g00005 Peinf101Scf01626g00008 Peinf101Scf01294g01004 Peinf101Scf00936g07008 Peinf101Scf04017g01051 Peinf101Scf02073g00016 Peinf101Scf00476g08026 Peinf101Scf00500g02025 Peinf101Scf15687g00001 Peinf101Scf01556g10035 Peinf101Scf00962g22046 Peinf101Scf00782g08018 Peinf101Scf00014g04008 Peinf101Scf06989g00004 Peinf101Scf01638g01001 Peinf101Scf00249t09001 Peinf101Scf02318g03042 Peinf101Scf01862g00027 Peinf101Scf01822g03004 Peinf101Scf01164g00025 Peinf101Scf02279g04045 Peinf101Scf00413g01023 Peinf101Scf02108g00009 Peinf101Scf00323g00004
Peinf101Scf00074g01007 Peinf101Scf00261g06016 Peinf101Scf01353g01018 Peinf101Scf01210g02002 Peinf101Scf07352g00001 Peinf101Scf00364g01018 Peinf101Scf01626g05014 Peinf101Scf04072g01002 Peinf101Scf02360g00022 Peinf101Scf00101g01004 Peinf101Scf08097g00001 Peinf101Scf01945g03018 Peinf101Scf00482g02020 Peinf101Scf00898g01018 Peinf101Scf03917g00013 Peinf101Scf00053g00009 Peinf101Scf00138g04005 Peinf101Scf00140g24005 Peinf101Scf04685g00003 Peinf101Scf01516g01002 Peinf101Scf00049g13009 Peinf101Scf01632g02016 Peinf101Scf00962g17012 Peinf101Scf00019g17029 Peinf101Scf01200g10004
Peinf101Scf00118g12012 Peinf101Scf00062g06026 Peinf101Scf03220g00010 Peinf101Scf02137g00058 Peinf101Scf01234g10053 Peinf101Scf00421g09002 Peinf101Scf01272g03032 Peinf101Scf00288g02001 Peinf101Scf00169g24005 Peinf101Scf01611g04005 Peinf101Scf01092g00022 Peinf101Scf00982g04003 Peinf101Scf01447g01018 Peinf101Scf02382g07036 Peinf101Scf00236g21030 Peinf101Scf00100g02015 Peinf101Scf00782g08022 Peinf101Scf01456g01013 Peinf101Scf05096g00030 Peinf101Scf00082g10014 Peinf101Scf00442g05018 Peinf101Scf00073g02007 Peinf101Scf00011g05007 Peinf101Scf00713g09019 Peinf101Scf00545g02002
Peinf101Scf01294g07068 Peinf101Scf00403g03010 Peinf101Scf00961g10020 Peinf101Scf02352g00021 Peinf101Scf01035g06066 Peinf101Scf01208g02028 Peinf101Scf00961g05014 Peinf101Scf02206g00012 Peinf101Scf00013g11020 Peinf101Scf02707t01002 Peinf101Scf05410g01042 Peinf101Scf00257g01014 Peinf101Scf00169g07021 Peinf101Scf00443g03008 Peinf101Scf01504g00002 Peinf101Scf01889g07033 Peinf101Scf01050g09023 Peinf101Scf00734g06005 Peinf101Scf01836g06018 Peinf101Scf02481g00023 Peinf101Scf01292g00011 Peinf101Scf00832g09039 Peinf101Scf01997g00005 Peinf101Scf02312g04016 Peinf101Scf02382g05054
Peinf101Scf02786g01039 Peinf101Scf01183g00002 Peinf101Scf02685g01038 Peinf101Scf01348g03012 Peinf101Scf02177g00023 Peinf101Scf00721g02024 Peinf101Scf00809g02019 Peinf101Scf00926g01020 Peinf101Scf00564g02013 Peinf101Scf01168g00017 Peinf101Scf00155g02013 Peinf101Scf04544g00008 Peinf101Scf01528g00010 Peinf101Scf01947g01054 Peinf101Scf01031g04031 Peinf101Scf00423g11010 Peinf101Scf03477g00015 Peinf101Scf03039g06033 Peinf101Scf01205g02007 Peinf101Scf02242g02015 Peinf101Scf00902g00023 Peinf101Scf01183g00003 Peinf101Scf02685g01041 Peinf101Scf00013g07018 Peinf101Scf01143g02029
Peinf101Scf00427g16021 Peinf101Scf04025g00030 Peinf101Scf01889g17053 Peinf101Scf20218g00002 Peinf101Scf01878g05023 Peinf101Scf00567g05014 Peinf101Scf01120g03013 Peinf101Scf00655g00016 Peinf101Scf03071g00015 Peinf101Scf02318g03030 Peinf101Scf01271g08036 Peinf101Scf00392g01021 Peinf101Scf05332g00015 Peinf101Scf00471g16001 Peinf101Scf00261g08018 Peinf101Scf00442g06030 Peinf101Scf00822g05010 Peinf101Scf00408g01020 Peinf101Scf00197g10005 Peinf101Scf00318g16022 Peinf101Scf00879g08022 Peinf101Scf00191g11016 Peinf101Scf00690g00010 Peinf101Scf01180g09055 Peinf101Scf00077g07003
Peinf101Scf00022g02023 Peinf101Scf00121g08014 Peinf101Scf05827g00008 Peinf101Scf02053g00016 Peinf101Scf00582g01005 Peinf101Scf00019t10002 Peinf101Scf00444g06006 Peinf101Scf00925g14001 Peinf101Scf00317g02029 Peinf101Scf02148g00028 Peinf101Scf00708g03032 Peinf101Scf00445g04002 Peinf101Scf01734g03035 Peinf101Scf01262g08023 Peinf101Scf00672g12005 Peinf101Scf01161g03028 Peinf101Scf01068g00002 Peinf101Scf01047g06014 Peinf101Scf01409g00021 Peinf101Scf03039g06038 Peinf101Scf01853g00029 Peinf101Scf00961g06025 Peinf101Scf00594g00012 Peinf101Scf00288g05002 Peinf101Scf00672g12027
Peinf101Scf00061g07039 Peinf101Scf01427g04014 Peinf101Scf01851g00013 Peinf101Scf00003g01012 Peinf101Scf00197g20006 Peinf101Scf00575t05001 Peinf101Scf00169g08002 Peinf101Scf00358g04002 Peinf101Scf01889g03042 Peinf101Scf00889g07029 Peinf101Scf00154g00013 Peinf101Scf01349g01027 Peinf101Scf02008g01028 Peinf101Scf00100g01010 Peinf101Scf00674g04013 Peinf101Scf00629g03002 Peinf101Scf00848g15002 Peinf101Scf00604g00010 Peinf101Scf00418g08004 Peinf101Scf01046g15001 Peinf101Scf01786g02030 Peinf101Scf00914g07015 Peinf101Scf00028g01014 Peinf101Scf01933g07005 Peinf101Scf01317g08012
Peinf101Scf00170g05019 Peinf101Scf01347g01004 Peinf101Scf00001g15009 Peinf101Scf00152g14024 Peinf101Scf00248g03015 Peinf101Scf00490g05002 Peinf101Scf00381g16015 Peinf101Scf00304g22002 Peinf101Scf01482g12003 Peinf101Ctg13795989g00004 Peinf101Scf02774g00002 Peinf101Scf01273g00014 Peinf101Scf00056g18027 Peinf101Scf00048g00001 Peinf101Scf18001g00001 Peinf101Scf00927g00022 Peinf101Scf00017g00007 Peinf101Scf01539g04008 Peinf101Scf02756g00010 Peinf101Scf00172g00007 Peinf101Scf04269g00024 Peinf101Scf00102g51012 Peinf101Scf14024g00006 Peinf101Scf02357g00017 Peinf101Scf00519g03005
Peinf101Scf00470g05018 Peinf101Scf00121g12015 Peinf101Scf00137g07017 Peinf101Scf00297g04009 Peinf101Scf00650g15031 Peinf101Scf00961g04006 Peinf101Scf00782g10041 Peinf101Scf00606g03020 Peinf101Scf01574g02001 Peinf101Scf01427g02033 Peinf101Scf00230g05010 Peinf101Scf00475g09012 Peinf101Scf00421g11002 Peinf101Scf01414g00006 Peinf101Scf01945g09017 Peinf101Scf01537g01040 Peinf101Scf01120g02009 Peinf101Scf01633g02037 Peinf101Scf02085g03002 Peinf101Scf00416g14002 Peinf101Scf00861g03022 Peinf101Scf00766g01014 Peinf101Scf00365g00004 Peinf101Scf04104g00004 Peinf101Scf01068g02004
Peinf101Scf00501g04011 Peinf101Scf00577g02007 Peinf101Scf01858g02027 Peinf101Scf00085g03004 Peinf101Scf07620g00007 Peinf101Scf00645g12009 Peinf101Scf00236g13021 Peinf101Scf00067g10009 Peinf101Scf00500g14044 Peinf101Scf00217g03006 Peinf101Scf00337g00001 Peinf101Scf01427g05016 Peinf101Scf02167g00007 Peinf101Scf01267g01038 Peinf101Scf00866g01003 Peinf101Scf00175g14013 Peinf101Scf01171g00016 Peinf101Scf00442g00012 Peinf101Scf01976g01017 Peinf101Scf00060g12001 Peinf101Scf00204g09005 Peinf101Scf00594g11006 Peinf101Scf02353g01028 Peinf101Scf00091g26016 Peinf101Scf01262g08014
Peinf101Scf00872g13015 Peinf101Scf00459g06017 Peinf101Scf01064g00001 Peinf101Scf00181g11004 Peinf101Scf01626g00009 Peinf101Scf01889g14050 Peinf101Scf02596g00014 Peinf101Scf01642g05016 Peinf101Scf01955g00001 Peinf101Scf01306g01001 Peinf101Scf00185g04025 Peinf101Ctg13515514g00003 Peinf101Scf00421g28015 Peinf101Scf00120g13018 Peinf101Scf00085g23007 Peinf101Scf03242g00010 Peinf101Scf00476g06043 Peinf101Scf02138g03046 Peinf101Scf00002g01003 Peinf101Scf00373g21023 Peinf101Scf01934g00008 Peinf101Scf00658g00002 Peinf101Scf00482g07025 Peinf101Scf00959g10001 Peinf101Scf04103g00077
Peinf101Scf00336g02022 Peinf101Scf02008g00015 Peinf101Scf01529g01006 Peinf101Scf00231g01023 Peinf101Scf14222g00007 Peinf101Scf00887g05026 Peinf101Scf00176g04009 Peinf101Scf00441g08049 Peinf101Scf00017g01012 Peinf101Scf04863g00015 Peinf101Scf02252g00013 Peinf101Scf00442g06054 Peinf101Scf00930g00003 Peinf101Scf02593g01041 Peinf101Scf01171g02039 Peinf101Scf00261g07001 Peinf101Scf01452g11036 Peinf101Scf02682g00033 Peinf101Scf02048g00010 Peinf101Scf00815g19001 Peinf101Scf09657g00002 Peinf101Scf01579g02012 Peinf101Scf02204g02016 Peinf101Scf00994g05022 Peinf101Scf03315g00013
Peinf101Scf00337g01010 Peinf101Scf01633g10042 Peinf101Scf01533g05079 Peinf101Scf10779g00002 Peinf101Scf00586g04001 Peinf101Scf00150g11022 Peinf101Scf00962g19026 Peinf101Scf00170g01013 Peinf101Scf00264g04021 Peinf101Scf04909g00002 Peinf101Scf00623g04020 Peinf101Scf03734g00001 Peinf101Scf05569g00022 Peinf101Scf00094g00018 Peinf101Scf00276g01017 Peinf101Scf00756g01009 Peinf101Scf01047g03028 Peinf101Scf00452g10006 Peinf101Scf02008g05009 Peinf101Scf01775g06034 Peinf101Scf04080g00003 Peinf101Scf00001g05015 Peinf101Scf00264g02018 Peinf101Scf01027g00023 Peinf101Scf01123g04006
Peinf101Scf02707g01004 Peinf101Scf04017g00016 Peinf101Scf00871g12017 Peinf101Scf01730g00034 Peinf101Scf00984g02009 Peinf101Scf02318g03009 Peinf101Scf01482g03021 Peinf101Scf01380g06025 Peinf101Scf00766g05016 Peinf101Scf03823g00004 Peinf101Scf00642g03015 Peinf101Scf01889g03045 Peinf101Scf01262g08002 Peinf101Scf01172g02031 Peinf101Scf00443g14010 Peinf101Scf05147g00009 Peinf101Ctg13387994g00003 Peinf101Scf00208g01016 Peinf101Scf00464g04011 Peinf101Scf01427g07026 Peinf101Scf02496g00047 Peinf101Ctg13388778g00001 Peinf101Scf00306g03010 Peinf101Scf01633g11008 Peinf101Scf00536g01002
Peinf101Scf02596g00032 Peinf101Scf00050g08017 Peinf101Scf00120g14033 Peinf101Ctg13530740g00002 Peinf101Scf01294g06046 Peinf101Scf01533g03013 Peinf101Scf01130g00034 Peinf101Scf00049g16044 Peinf101Scf11821g00015 Peinf101Scf01786g09003 Peinf101Scf00175g15013 Peinf101Scf02395g01022 Peinf101Scf00293g03007 Peinf101Scf01063g04026 Peinf101Scf00354g01004 Peinf101Scf00906g06001 Peinf101Scf01202g00006 Peinf101Scf00471g02017 Peinf101Scf01208g02030 Peinf101Scf04373g00033 Peinf101Scf02091g01005 Peinf101Scf00630g10017 Peinf101Scf06192g00004 Peinf101Scf00099g03003 Peinf101Scf00442g03011
Peinf101Scf02347g01026 Peinf101Scf00235g11012 Peinf101Scf01889t00001 Peinf101Scf01119g02016 Peinf101Scf00791g13002 Peinf101Scf01666g02028 Peinf101Scf02876g00048 Peinf101Scf00386g04006 Peinf101Scf01875g03011 Peinf101Scf00471g15022 Peinf101Scf04695g00005 Peinf101Scf00536g10003 Peinf101Scf00251g14023 Peinf101Scf00363g07035 Peinf101Scf01734g05025 Peinf101Scf00416g21013 Peinf101Scf02312g04080 Peinf101Scf00197g06003 Peinf101Scf01889g15034 Peinf101Scf00120g06012 Peinf101Scf00633g01023 Peinf101Scf01961g01024 Peinf101Scf00131g10021 Peinf101Scf13164g00004 Peinf101Scf00071g13014
Peinf101Scf00792t00001 Peinf101Scf01272g00026 Peinf101Scf00116g05001 Peinf101Scf00932g02021 Peinf101Scf00113g08016 Peinf101Scf00559g22023 Peinf101Scf02707g01020 Peinf101Scf00236g25020 Peinf101Scf02318g08041 Peinf101Scf00125g08028 Peinf101Scf02695g01023 Peinf101Scf00251g13017 Peinf101Scf00791g10028 Peinf101Scf01030g02005 Peinf101Scf01889g04032 Peinf101Scf00058g07001 Peinf101Scf01844g09009 Peinf101Scf00475g10017 Peinf101Scf00500g14030 Peinf101Scf00961t05001 Peinf101Scf00665g00007 Peinf101Scf00264g04031 Peinf101Scf00395g02034 Peinf101Scf00516g01003 Peinf101Scf06778g00007
Peinf101Scf00679g12007 Peinf101Scf00179t11001 Peinf101Scf00889g14018 Peinf101Scf00936g03003 Peinf101Scf00244g17022 Peinf101Scf02624g00002 Peinf101Scf00393g04013 Peinf101Scf01475g02003 Peinf101Ctg13554082g00001 Peinf101Scf00488g06015 Peinf101Scf02502g03032 Peinf101Scf03221g00021 Peinf101Scf01887g00014 Peinf101Scf00650g00019 Peinf101Ctg13725368g00003 Peinf101Scf00647g04003 Peinf101Scf01969g00031 Peinf101Scf00091g15018 Peinf101Scf03945g00006 Peinf101Scf07318g00009 Peinf101Scf00979g00025 Peinf101Scf03994g03020 Peinf101Scf00809g05030 Peinf101Scf01568g01020 Peinf101Scf00789g02004
Peinf101Scf00871g02014 Peinf101Scf00506g09025 Peinf101Scf00753g13015 Peinf101Scf00962g04036 Peinf101Scf01292g07030 Peinf101Scf00041g05026 Peinf101Scf00236g25021 Peinf101Scf00047g04025 Peinf101Scf00336g04003 Peinf101Scf00321g01002 Peinf101Scf00198g00004 Peinf101Scf00734g12026 Peinf101Scf00753g11015 Peinf101Scf01786g04006 Peinf101Scf01208t07001 Peinf101Scf00507g05011 Peinf101Scf00091g08015 Peinf101Scf01123g02001 Peinf101Scf02042g00015 Peinf101Scf04218g02028 Peinf101Scf02138g03028 Peinf101Scf00335g03016 Peinf101Scf03069t02001 Peinf101Scf00342g12012 Peinf101Scf01271g06039
Peinf101Scf01338g00010 Peinf101Scf00131g08008 Peinf101Scf00359g05011 Peinf101Ctg13668469t00001 Peinf101Scf02665g01036 Peinf101Scf01960g00020 Peinf101Scf01201g00004 Peinf101Scf01234g05023 Peinf101Scf01205g03028 Peinf101Scf00127g02007 Peinf101Scf00046g07019 Peinf101Scf00284g03028 Peinf101Scf01633g07022 Peinf101Scf00317g02005 Peinf101Scf00506g20012 Peinf101Scf01278t05001 Peinf101Scf00184g02022 Peinf101Ctg13499238g00001 Peinf101Scf00025g00012 Peinf101Scf01444g01006 Peinf101Scf02851g00013 Peinf101Scf00536g11007 Peinf101Scf00270g04012 Peinf101Scf00606g03024 Peinf101Scf01082g00015
Peinf101Ctg13372844g00002 Peinf101Scf00604g01012 Peinf101Scf00434g02022 Peinf101Scf01047g03026 Peinf101Scf00953g00017 Peinf101Scf00060g09028 Peinf101Scf00994g05021 Peinf101Scf00011g08002 Peinf101Scf00077g03015 Peinf101Scf00444g17001 Peinf101Scf00019g20001 Peinf101Scf04825g00004 Peinf101Scf02737g00020 Peinf101Scf01427g03010 Peinf101Scf01267g05010 Peinf101Scf02342g00021 Peinf101Scf01691g03012 Peinf101Scf02099g00004 Peinf101Scf00276g00012 Peinf101Scf01180g06010 Peinf101Scf00650g14005 Peinf101Scf00540g02017 Peinf101Ctg13824208g00015 Peinf101Scf00227g07002 Peinf101Scf01016g00009
Peinf101Scf00655g06016 Peinf101Scf01553g00013 Peinf101Scf00928g09012 Peinf101Scf01933g01005 Peinf101Scf10618g00005 Peinf101Scf01519g04010 Peinf101Scf00968g06019 Peinf101Scf02633g05002 Peinf101Scf00356g00024 Peinf101Scf00493g00036 Peinf101Scf00906g00015 Peinf101Scf02936g00011 Peinf101Scf00191g47037 Peinf101Scf00475g07003 Peinf101Scf00686g02048 Peinf101Scf00471g01039 Peinf101Scf14309g00012 Peinf101Scf00974g01016 Peinf101Scf00962g23022 Peinf101Scf01155g04028 Peinf101Scf01353g00016 Peinf101Scf00229g20029 Peinf101Scf00336g11017 Peinf101Scf01734g03005 Peinf101Scf00590g43005
Peinf101Scf01099g01021 Peinf101Scf00870g00006 Peinf101Scf13266g00003 Peinf101Scf00299g00011 Peinf101Scf00670g03019 Peinf101Scf00373g00006 Peinf101Scf00789t11001 Peinf101Scf00569g06016 Peinf101Scf00435g13018 Peinf101Scf00478g10015 Peinf101Scf00791g11025 Peinf101Scf00199g16013 Peinf101Scf01119g07014 Peinf101Scf11322g00020 Peinf101Scf00095g11034 Peinf101Scf00150g02014 Peinf101Scf00001t25001 Peinf101Scf00515g01009 Peinf101Scf01550g00012 Peinf101Scf00303g10001 Peinf101Scf00276g08016 Peinf101Scf01673g04013 Peinf101Scf02441g00010 Peinf101Scf01252g01010 Peinf101Scf11273g00035
Peinf101Scf01427g06001 Peinf101Scf04500g00008 Peinf101Scf02809g02030 Peinf101Scf01553g00012 Peinf101Scf09454g00007 Peinf101Scf02216g00013 Peinf101Scf00692g13009 Peinf101Scf00019g01042 Peinf101Scf00630g10020 Peinf101Scf03443g01037 Peinf101Scf00692g20010 Peinf101Scf00660g06002 Peinf101Scf01725g00002 Peinf101Scf00876g12009 Peinf101Scf00056g16007 Peinf101Scf03097g00035 Peinf101Scf01482g05051 Peinf101Scf01633g00017 Peinf101Scf01035g00016 Peinf101Scf00586g11030 Peinf101Scf01174g08011 Peinf101Scf00540g02006 Peinf101Scf00284g01007 Peinf101Scf01048g01006 Peinf101Scf00594g17021
Peinf101Scf00403g08002 Peinf101Scf02194g00003 Peinf101Scf00071g07010 Peinf101Scf00395g02051 Peinf101Scf00590g36005 Peinf101Scf01294g06045 Peinf101Scf00811g00052 Peinf101Scf00482g05014 Peinf101Scf01117g05001 Peinf101Scf00614g09010 Peinf101Scf01143g01017 Peinf101Scf01119g08026 Peinf101Scf00665g07032 Peinf101Scf00808g00044 Peinf101Scf00692g18021 Peinf101Scf01246g00005 Peinf101Scf01192g03034 Peinf101Scf00403g07009 Peinf101Scf01775g01026 Peinf101Scf00001g18013 Peinf101Scf04560g00015 Peinf101Scf00835g01026 Peinf101Scf01234g04019 Peinf101Scf00801g01021 Peinf101Scf01262g01024
Peinf101Ctg13479630g00001 Peinf101Scf01436g12006 Peinf101Scf00318g15022 Peinf101Scf00424g01017
